A KEGG organism pathway
Organism: Streptococcus gordonii (Prokaryotes > Bacteria > Bacilli > Streptococcus)
Genes are placed on KEGG's reference pathway by orthology. The organism may not use every step.

Reactions
  Phylloquinone => Phylloquinol. Phylloquinone + NADH + H+ <=> Phylloquinol + NAD+ (R03816, EC 1.6.5.2). Catalysed by NAD(P)H dehydrogenase (quinone): SGO_2084.
  Menaquinone => Menaquinol. Menaquinone + H+ + NADH <=> Menaquinol + NAD+ (R02964, EC 1.6.5.2). Catalysed by NAD(P)H dehydrogenase (quinone): SGO_2084.

This pathway is Ubiquinone and other terpenoid-quinone biosynthesis - Streptococcus gordonii.
KEGG pathway sgo00130
Class: Metabolism > Metabolism of cofactors and vitamins
